Aminoacyl-tRNA biosynthesis - Candidatus Minimicrobia vallesae
KEGG pathway mvl00970
Organism: Candidatus Minimicrobia vallesae (Prokaryotes > Bacteria > Bacteria incertae sedis > Minimicrobia)
Projected from a reference pathway through KEGG orthologs, so not all of it need apply to this organism.
Only part of this genome's gene assignments is listed here.
Class: Genetic Information Processing > Translation

[Reactions]
  L-Arginine => L-Arginyl-tRNA(Arg). ATP + L-Arginine + tRNA(Arg) <=> AMP + Diphosphate + L-Arginyl-tRNA(Arg) (R03646, EC 6.1.1.19). Catalysed by arginyl-tRNA synthetase: argS (KOY49_00290).
  L-Asparaginyl-tRNA(Asn) => L-Aspartyl-tRNA(Asn). L-Asparaginyl-tRNA(Asn) + L-Glutamate + Orthophosphate + ADP <=> L-Aspartyl-tRNA(Asn) + L-Glutamine + ATP + H2O (R04212, EC 6.3.5.6). Catalysed by aspartyl-tRNA(Asn)/glutamyl-tRNA(Gln) amidotransferase subunit A: gatA (KOY49_03070); aspartyl-tRNA(Asn)/glutamyl-tRNA(Gln) amidotransferase subunit C: gatC (KOY49_03075).
  L-Cysteine => L-Cysteinyl-tRNA(Cys). ATP + L-Cysteine + tRNA(Cys) <=> AMP + Diphosphate + L-Cysteinyl-tRNA(Cys) (R03650, EC 6.1.1.16). Catalysed by cysteinyl-tRNA synthetase: cysS (KOY49_02050).
  Glutaminyl-tRNA => L-Glutamyl-tRNA(Gln). Glutaminyl-tRNA + L-Glutamate + Orthophosphate + ADP <=> L-Glutamyl-tRNA(Gln) + L-Glutamine + ATP + H2O (R03905, EC 6.3.5.7). Catalysed by aspartyl-tRNA(Asn)/glutamyl-tRNA(Gln) amidotransferase subunit A: gatA; aspartyl-tRNA(Asn)/glutamyl-tRNA(Gln) amidotransferase subunit C: gatC.
  L-Leucine => L-Leucyl-tRNA. ATP + L-Leucine + tRNA(Leu) <=> AMP + Diphosphate + L-Leucyl-tRNA (R03657, EC 6.1.1.4). Catalysed by leucyl-tRNA synthetase: leuS (KOY49_03370).
  L-Methionine => L-Methionyl-tRNA. ATP + L-Methionine + tRNA(Met) <=> AMP + Diphosphate + L-Methionyl-tRNA (R03659, EC 6.1.1.10). Catalysed by methionyl-tRNA synthetase: metG (KOY49_03650).
  L-Phenylalanine => L-Phenylalanyl-tRNA(Phe). ATP + L-Phenylalanine + tRNA(Phe) <=> AMP + Diphosphate + L-Phenylalanyl-tRNA(Phe) (R03660, EC 6.1.1.20). Catalysed by phenylalanyl-tRNA synthetase beta chain: pheT (KOY49_03180).
  L-Serine => L-Seryl-tRNA(Ser). ATP + L-Serine + tRNA(Ser) <=> AMP + Diphosphate + L-Seryl-tRNA(Ser) (R03662, EC 6.1.1.11). Catalysed by seryl-tRNA synthetase: serS (KOY49_01300).
  L-Tryptophan => L-Tryptophanyl-tRNA(Trp). ATP + L-Tryptophan + tRNA(Trp) <=> AMP + Diphosphate + L-Tryptophanyl-tRNA(Trp) (R03664, EC 6.1.1.2). Catalysed by tryptophanyl-tRNA synthetase: trpS (KOY49_02305).
  L-Serine => L-Seryl-tRNA(Sec). ATP + L-Serine + tRNA(Sec) <=> AMP + Diphosphate + L-Seryl-tRNA(Sec) (R08218, EC 6.1.1.11). Catalysed by seryl-tRNA synthetase: serS.

[Other genes on the map]
  KOY49_04620: tRNA-Asn [K14220]
